One subsystem of EMBL GEMs Pseudonocardia oroxyli CGMCC 4 3143, a genome-scale metabolic model of Pseudonocardia oroxyli CGMCC 4 3143: 40 reactions and 36 genes.
The model file names no subsystems; reactions are grouped by the subsystem or pathway that their identifiers have in BiGG, VMH, KEGG or MetaCyc, so a group may be only a fragment of its pathway.

1. Adenosylmethionine decarboxylase, EC 4.1.1.50
   S-Adenosyl-L-methionine + H+ → S-Adenosylmethioninamine + CO2  (cytosol)
   Genes: WP_093075289.1

2. Spermidine synthase, EC 2.5.1.16
   S-Adenosylmethioninamine + Putrescine → 5-Methylthioadenosine + H+ + Spermidine  (cytosol)
   Genes: WP_093075289.1

3. 5  methylthioadenosine phosphorylase, EC 2.4.2.28
   5-Methylthioadenosine + Phosphate → Adenine + 5-Methylthio-5-deoxy-D-ribose 1-phosphate  (cytosol)

4. 5-methylthioribose-1-phosphate isomerase, EC 5.3.1.23
   5-Methylthio-5-deoxy-D-ribose 1-phosphate ⇌ 5-Methylthio-5-deoxy-D-ribulose 1-phosphate  (cytosol)
   Genes: WP_093084674.1

5. 5-Methylthio-5-deoxy-D-ribulose 1-phosphate dehydratase, EC 4.2.1.109
   5-Methylthio-5-deoxy-D-ribulose 1-phosphate → H2O + 2,3-diketo-5-methylthio-1-phosphopentane  (cytosol)

6. 2 3 diketo 5 methylthio 1 phosphopentane degradation reaction
   3 H2O + 2,3-diketo-5-methylthio-1-phosphopentane → Formate + 6 H+ + Phosphate + 2-keto-4-methylthiobutyrate  (cytosol)

7. 2-keto-4-methylthiobutyrate transamination, EC 2.6.1.5, 2.6.1.57
   L-Glutamate + 2-keto-4-methylthiobutyrate → 2-Oxoglutarate + L-Methionine  (cytosol)
   Genes: WP_093075849.1

8. 4-aminobutyrate transaminase, EC 2.6.1.19
   4-Aminobutanoate + 2-Oxoglutarate → L-Glutamate + Succinic semialdehyde  (cytosol)
   Genes: WP_093083886.1

9. N-acetylglutamate synthase, EC 2.3.1.1
   Acetyl-CoA + L-Glutamate → N-Acetyl-L-glutamate + CoA + H+  (cytosol)
   Genes: WP_093079146.1 or WP_093088877.1

10. Acetylglutamate kinase, EC 2.7.2.8
   N-Acetyl-L-glutamate + ATP → N-Acetyl-L-glutamyl 5-phosphate + ADP  (cytosol)
   Genes: WP_093088880.1

11. N-acetyl-g-glutamyl-phosphate reductase, EC 1.2.1.38
   N-Acetyl-L-glutamate 5-semialdehyde + NADP+ + Phosphate ⇌ N-Acetyl-L-glutamyl 5-phosphate + H+ + NADPH  (cytosol)
   Genes: WP_093088912.1

12. Acetylornithine transaminase, EC 2.6.1.11
   N2-Acetyl-L-ornithine + 2-Oxoglutarate ⇌ N-Acetyl-L-glutamate 5-semialdehyde + L-Glutamate  (cytosol)
   Genes: WP_093088882.1

13. Glutamate 5-kinase, EC 2.7.2.11
   ATP + L-Glutamate → ADP + L-Glutamate 5-phosphate  (cytosol)
   Genes: WP_093087492.1

14. Glutamate-5-semialdehyde dehydrogenase, EC 1.2.1.41
   L-Glutamate 5-phosphate + H+ + NADPH → L-Glutamate 5-semialdehyde + NADP+ + Phosphate  (cytosol)
   Genes: WP_093084006.1

15. L-glutamate 5-semialdehyde dehydratase (spontaneous)
   L-Glutamate 5-semialdehyde → 1-Pyrroline-5-carboxylate + H+ + H2O  (cytosol)
   Genes: none (spontaneous)

16. 1-pyrroline-5-carboxylate dehydrogenase, EC 1.5.1.12
   1-Pyrroline-5-carboxylate + 2 H2O + NAD+ → L-Glutamate + H+ + NADH  (cytosol)
   Genes: WP_093078644.1 or WP_093082177.1

17. Pyrroline-5-carboxylate reductase, EC 1.5.1.2
   1-Pyrroline-5-carboxylate + 2 H+ + NADPH → NADP+ + L-Proline  (cytosol)
   Genes: WP_093076497.1

18. Proline dehydrogenase, EC 1.5.99.8
   FAD + L-Proline → 1-Pyrroline-5-carboxylate + FADH2 + H+  (cytosol)
   Genes: WP_093078641.1 or WP_093082177.1

19. Pyrroline-5-carboxylate reductase(nadh), EC 1.5.99.8
   1-Pyrroline-5-carboxylate + 2 H+ + NADH → NAD+ + L-Proline  (cytosol)
   Genes: WP_093076497.1

20. Glutamate 5 semialdehyde dehydrogenase, EC 1.2.1.41
   L-Glutamate 5-phosphate + H+ + NADH → L-Glutamate 5-semialdehyde + NAD+ + Phosphate  (cytosol)
   Genes: WP_093084006.1

21. Gamma-hydroxybutyrate dehydrogenase (NADH), EC 1.1.1.61
   H+ + NADH + Succinic semialdehyde ⇌ Gamma-hydroxybutyrate + NAD+  (cytosol)

22. Succinate-semialdehyde dehydrogenase (NAD), EC 1.2.1.24
   H2O + NAD+ + Succinic semialdehyde → 2 H+ + NADH + Succinate  (cytosol)
   Genes: WP_093078490.1 or WP_093081924.1 or WP_093087694.1

23. Succinate-semialdehyde dehydrogenase (NADP), EC 1.2.1.79
   H2O + NADP+ + Succinic semialdehyde → 2 H+ + NADPH + Succinate  (cytosol)
   Genes: WP_093078490.1 or WP_093081924.1 or WP_093089868.1 or WP_093089901.1

24. Ornithine transaminase, EC 2.6.1.13
   2-Oxoglutarate + Ornithine → L-Glutamate + L-Glutamate 5-semialdehyde  (cytosol)
   Genes: WP_093078559.1

25. Putrescine Transaminase, EC 2.6.1.82
   2-Oxoglutarate + Putrescine → 4-Aminobutanal + L-Glutamate  (cytosol)
   Genes: WP_093083886.1

26. Aminobutyraldehyde dehydrogenase, EC 1.2.1.3
   4-Aminobutanal + H2O + NAD+ → 4-Aminobutanoate + 2 H+ + NADH  (cytosol)
   Genes: WP_093076422.1 or WP_093087679.1

27. Glutathionylspermidine synthetase, EC 6.3.1.8, 6.3.1.9
   ATP + Reduced glutathione + Spermidine → ADP + Glutathionylspermidine + H+ + Phosphate  (cytosol)
   Genes: WP_093081011.1

28. Glutathionylspermidine amidase, EC 3.5.1.-, 3.5.1.78
   Glutathionylspermidine + H2O → Reduced glutathione + Spermidine  (cytosol)
   Genes: WP_093081011.1

29. Agmatinase, EC 3.5.3.11
   Agmatine + H2O → Putrescine + Urea  (cytosol)
   Genes: WP_093085066.1

30. Aminopeptidase (pro-gly)
   H2O + L-Prolinylglycine → Glycine + L-Proline  (cytosol)
   Genes: WP_093089103.1

31. Carbamoyl-phosphate synthase (glutamine-hydrolysing), EC 6.3.5.5
   2 ATP + L-Glutamine + H2O + Bicarbonate → 2 ADP + Carbamoyl phosphate + L-Glutamate + 2 H+ + Phosphate  (cytosol)
   Genes: WP_093077953.1 or WP_093077956.1

32. Ornithine carbamoyltransferase, EC 2.1.3.3
   Carbamoyl phosphate + Ornithine ⇌ L-Citrulline + H+ + Phosphate  (cytosol)
   Genes: WP_093088885.1

33. Argininosuccinate synthase, EC 6.3.4.5
   L-Aspartate + ATP + L-Citrulline → AMP + N(omega)-(L-Arginino)succinate + H+ + Diphosphate  (cytosol)
   Genes: WP_093088888.1

34. Argininosuccinate lyase, EC 4.3.2.1
   N(omega)-(L-Arginino)succinate ⇌ L-Arginine + Fumarate  (cytosol)
   Genes: WP_093088888.1 or WP_093088889.1

35. L Arginine pyruvate transaminase, EC 2.6.1.84
   L-Arginine + Pyruvate ⇌ L-Alanine + 2-Oxoarginine  (cytosol)
   Genes: WP_093078183.1

36. Oxoarginine decarboxylase, EC 4.1.1.75
   H+ + 2-Oxoarginine → CO2 + 4-Guanidinobutanal  (cytosol)

37. 4 Guanidinobutanoate, EC 1.2.1.54
   H2O + NAD+ + 4-Guanidinobutanal → 2 H+ + NADH + 4 Guanidinobutanoate  (cytosol)
   Genes: WP_093085226.1

38. 4-Guanidinobutanoate amidinohydrolase, EC 3.5.3.7
   H2O + 4 Guanidinobutanoate → 4-Aminobutanoate + Urea  (cytosol)

39. Ornithine cyclodeaminase, EC 4.3.1.12
   Ornithine → Ammonium + L-Proline  (cytosol)
   Genes: WP_093085653.1 or WP_093088548.1

40. Ornithine Decarboxylase, EC 4.1.1.17
   H+ + Ornithine → CO2 + Putrescine  (cytosol)
   Genes: WP_093075294.1

Genes: WP_093083886.1, WP_093076422.1, WP_093087679.1, WP_093088880.1, WP_093079146.1, WP_093088877.1, WP_093088882.1, WP_093075289.1, WP_093085066.1, WP_093088912.1, WP_093089103.1, WP_093088888.1, WP_093088889.1, WP_093078183.1, WP_093077953.1, WP_093077956.1, WP_093084006.1, WP_093085226.1, WP_093087492.1, WP_093081011.1, WP_093084674.1, WP_093088885.1, WP_093085653.1, WP_093088548.1, WP_093075294.1, WP_093078559.1, WP_093078644.1, WP_093082177.1, WP_093076497.1, WP_093078641.1, WP_093078490.1, WP_093081924.1, WP_093087694.1, WP_093089868.1, WP_093089901.1, WP_093075849.1

Subsystem: Arginine and proline metabolism